UMP biosynthesis via salvage pathway in Aphanomyces astaci

Class: Pyrimidine metabolism. Proteins placed by automatic annotation (unreviewed entries).

Sub-pathway: UMP from uridine
Step 1 of 1: uridine/cytidine kinase (EC 2.7.1.48). Genes: B5M09_004004 (A0A425DQ94)
  uridine + ATP = UMP + ADP + H(+) [RHEA:16825]
  cytidine + ATP = CMP + ADP + H(+) [RHEA:24674]
